UDP-N-acetyl-alpha-D-glucosamine biosynthesis in Novosphingobium kunmingense

Class: Nucleotide-sugar biosynthesis. Proteins placed by automatic annotation (unreviewed entries).

Sub-pathway: UDP-N-acetyl-alpha-D-glucosamine from N-acetyl-alpha-D-glucosamine 1-phosphate
Step 1 of 1: UDP-N-acetylglucosamine diphosphorylase (EC 2.7.7.23); glucosamine-1-phosphate N-acetyltransferase (EC 2.3.1.157). Genes: glmU (B0I00_0052, A0A2N0I102)
  N-acetyl-alpha-D-glucosamine 1-phosphate + UTP + H(+) = UDP-N-acetyl-alpha-D-glucosamine + diphosphate [RHEA:13509]
  alpha-D-glucosamine 1-phosphate + acetyl-CoA = N-acetyl-alpha-D-glucosamine 1-phosphate + CoA + H(+) [RHEA:13725]
